A KEGG organism pathway
Organism: Helicobacter cetorum MIT 00-7128 (Prokaryotes > Bacteria > Campylobacterota > Helicobacter)
Derived from the reference map by orthology, which does not show that the pathway is active here.

[Reaction sequence 1]
(1) GDP-mannose => GDP-4-dehydro-6-deoxy-D-mannose. GDP-mannose <=> GDP-4-dehydro-6-deoxy-D-mannose + H2O (R00888, EC 4.2.1.47). Catalysed by GDPmannose 4,6-dehydratase: HCW_00160.
(2) GDP-4-dehydro-6-deoxy-D-mannose => GDP-L-fucose. GDP-L-fucose + NADP+ <=> GDP-4-dehydro-6-deoxy-D-mannose + NADPH + H+ (R05692, EC 1.1.1.271). Catalysed by GDP-L-fucose synthase: HCW_00155.

[Reaction sequence 2 (genes listed for only part of it)]
(1) D-Mannose => D-Mannose 6-phosphate. Reaction R01326. No gene is listed for this step.
(2) D-Mannose 6-phosphate <=> D-Mannose 1-phosphate (R01818, EC 5.4.2.8). Catalysed by phosphomannomutase / phosphoglucomutase: HCW_02055.
(3) D-Mannose 1-phosphate => GDP-mannose. GTP + D-Mannose 1-phosphate <=> Diphosphate + GDP-mannose (R00885, EC 2.7.7.13). Catalysed by mannose-1-phosphate guanylyltransferase: HCW_00165.

[Further reactions]
* D-Fructose 1,6-bisphosphate => D-Fructose 6-phosphate. D-Fructose 1,6-bisphosphate + H2O <=> D-Fructose 6-phosphate + Orthophosphate (R00762, EC 3.1.3.11). Catalysed by fructose-1,6-bisphosphatase I: HCW_01030.
* D-Fructose 1,6-bisphosphate <=> D-Glyceraldehyde 3-phosphate. D-Fructose 1,6-bisphosphate <=> Glycerone phosphate + D-Glyceraldehyde 3-phosphate (R01068, EC 4.1.2.13). Catalysed by fructose-bisphosphate aldolase, class II: HCW_06020.
* D-Glyceraldehyde 3-phosphate <=> Glycerone phosphate (R01015, EC 5.3.1.1). Catalysed by triosephosphate isomerase (TIM): tpiA (HCW_02990).
* D-Fructose 1-phosphate <=> Glycerone phosphate + D-Glyceraldehyde (R02568, EC 4.1.2.13). Catalysed by fructose-bisphosphate aldolase, class II: HCW_06020.
* L-Fuculose 1-phosphate => (S)-Lactaldehyde + Glycerone phosphate. L-Fuculose 1-phosphate <=> Glycerone phosphate + (S)-Lactaldehyde (R02262, EC 4.1.2.17). Catalysed by L-fuculose-phosphate aldolase: HCW_00060.
* D-Allose 6-phosphate <=> D-Allulose 6-phosphate (R09030, EC 5.3.1.6). Catalysed by ribose 5-phosphate isomerase B: HCW_06270.

Name of this pathway: Fructose and mannose metabolism - Helicobacter cetorum MIT 00-7128
KEGG pathway hce00051
Class: Metabolism > Carbohydrate metabolism

[Modules complete in this genome]
* GDP-L-Fuc biosynthesis, GDP-Man => GDP-L-Fuc (M01016)
